D-Amino acid metabolism - Lemur catta (Ring-tailed lemur)
KEGG pathway lcat00470
Organism: Lemur catta (Ring-tailed lemur) (Eukaryotes > Animals > Mammals > Primates)
The steps and any description are KEGG's general ones. This genome's genes are matched to them by orthology.
Class: Metabolism > Metabolism of other amino acids

## Reactions
- cis-4-Hydroxy-D-proline => 1-Pyrroline-4-hydroxy-2-carboxylate. cis-4-Hydroxy-D-proline + Oxygen <=> 1-Pyrroline-4-hydroxy-2-carboxylate + Hydrogen peroxide (R04221, EC 1.4.3.3). Catalysed by D-amino-acid oxidase: DAO (123625902).
- D-Ornithine => 5-Amino-2-oxopentanoic acid. D-Ornithine + H2O + Oxygen <=> 5-Amino-2-oxopentanoic acid + Ammonia + Hydrogen peroxide (R02457, EC 1.4.3.3). Catalysed by D-amino-acid oxidase: DAO.
- D-Arginine => 5-Guanidino-2-oxopentanoate. D-Arginine + H2O + Oxygen <=> 5-Guanidino-2-oxopentanoate + Ammonia + Hydrogen peroxide (R02923, EC 1.4.3.3). Catalysed by D-amino-acid oxidase: DAO.
- D-Aspartate => Oxaloacetate. D-Aspartate + H2O + Oxygen <=> Oxaloacetate + Ammonia + Hydrogen peroxide (R00359, EC 1.4.3.1). Catalysed by D-aspartate oxidase: DDO (123633160).
- D-Glutamine => D-Glutamate. D-Glutamine + H2O <=> D-Glutamate + Ammonia (R01579, EC 3.5.1.2). Catalysed by glutaminase: GLS2 (123639638), GLS (123643620).
- L-Serine <=> D-Serine (R00589, EC 5.1.1.18). Catalysed by serine racemase: SRR (123620677).
- D-Proline => 1-Pyrroline-2-carboxylate. D-Proline + Oxygen <=> 1-Pyrroline-2-carboxylate + Hydrogen peroxide (R02894, EC 1.4.3.3). Catalysed by D-amino-acid oxidase: DAO.
